Organism: Rattus norvegicus (translated from human by orthology)
Evidence: text mining, prediction, high-throughput screens or automatic expansion of pathway diagrams; not curated as such by hand

Text-mined or predicted regulation:
Runx1 regulates transcription of [this gene product] [PAZAR, DoRothEA confidence D; PMID 20019798]
Transcription factors without a cited paper, each regulates transcription of [this gene product]: A0A8I5ZMQ8, Egr1, Esr1, Gata3, Hnf4a, Mitf, Prdm14, Tal1, Tfap2c [PAZAR, DoRothEA confidence D]; A0A8I5ZMT2, A0A8I6GBK7, Nr3c1, Pgr, Zfp1007l1, Zfp273l-ps1 [ReMap, DoRothEA confidence D]; Foxa1 [HOCOMOCO, PAZAR, DoRothEA confidence C]

Target: Plce1
Identifier: A0A0G2K2A6